GMP biosynthesis in Leptotrichia trevisanii

Class: Purine metabolism. Proteins placed by automatic annotation (unreviewed entries).

Sub-pathway: GMP from XMP (L-Gln route)
Step 1 of 1: GMP synthase (glutamine-hydrolyzing) (EC 6.3.5.2). Genes: guaA (JMUB3870_0397, A0A510JY22)
  XMP + L-glutamine + ATP + H2O = GMP + L-glutamate + AMP + diphosphate + 2 H(+) [RHEA:11680]
